# RNA processing > pre-mRNA splicing > U2-type-intron-specific major spliceosome > U4/U6 small nuclear ribonucleoprotein particle (snRNP)

Organism: Oryza brachyantha
Source: MapMan bin assignment (PLAZA 5.0)

RNA processing > pre-mRNA splicing > U2-type-intron-specific major spliceosome > U4/U6 small nuclear ribonucleoprotein particle (snRNP) > protein factor (PRPF3) (1):
OB09G11080

RNA processing > pre-mRNA splicing > U2-type-intron-specific major spliceosome > U4/U6 small nuclear ribonucleoprotein particle (snRNP) > protein factor (PRPF4) (1):
LOC102701905

RNA processing > pre-mRNA splicing > U2-type-intron-specific major spliceosome > U4/U6 small nuclear ribonucleoprotein particle (snRNP) > protein factor (PRPF31) (1):
- OB04G18040

RNA processing > pre-mRNA splicing > U2-type-intron-specific major spliceosome > U4/U6 small nuclear ribonucleoprotein particle (snRNP) > protein factor (NHP2L1/SNU13) (2):
LOC102717806, LOC102722656

Identifier: 16.2.1.3
Parent bin: RNA processing > pre-mRNA splicing > U2-type-intron-specific major spliceosome
Child terms with annotated genes: RNA processing > pre-mRNA splicing > U2-type-intron-specific major spliceosome > U4/U6 small nuclear ribonucleoprotein particle (snRNP) > protein factor (PRPF3) (1); RNA processing > pre-mRNA splicing > U2-type-intron-specific major spliceosome > U4/U6 small nuclear ribonucleoprotein particle (snRNP) > protein factor (PRPF4) (1); RNA processing > pre-mRNA splicing > U2-type-intron-specific major spliceosome > U4/U6 small nuclear ribonucleoprotein particle (snRNP) > protein factor (PRPF31) (1); RNA processing > pre-mRNA splicing > U2-type-intron-specific major spliceosome > U4/U6 small nuclear ribonucleoprotein particle (snRNP) > protein factor (NHP2L1/SNU13) (2)
